One subsystem of 2780086.3 (emmamglass/ProbioticsAndWomensHealth), a genome-scale metabolic model of Sandaracinobacteroides hominis: 8 reactions and 12 genes.
The model file names no subsystems; reactions are grouped by the subsystem or pathway that their identifiers have in BiGG, VMH, KEGG or MetaCyc, so a group may be only a fragment of its pathway.
Identifiers like sand:H3309_01045 are KEGG genes, often of other species, which seem to stand in for this genome's matching genes.

1. ethylnitronate:oxygen 2-oxidoreductase (nitrite-forming), EC 1.13.12.16
   Ethylnitronate + O2 + H+ + FMNH2 ⇌ H2O + FMN + Acetaldehyde + Nitrite  (cytosol)
   Genes: sand:H3309_01045 or sand:H3309_02125 or reh:H16_B0364

2. ammonium-hydroxide:NADP+ oxidoreductase, EC 1.7.1.4
   Nitrite + 3 NADH + 4 H+ → NH4OH + H2O + 3 NAD  (cytosol)
   Genes: aprs:BI364_15200

3. Nitrite Reductase (No-Forming), EC 1.7.2.1
   H+ + Nitrite + Cytochrome c2+ ⇌ NO + H2O + Cytochrome c3+  (cytosol)
   Genes: bbet:F8237_02480 or oca:OCAR_7249

4. ammonia:ferricytochrome-c oxidoreductase, EC 1.7.2.2
   2 H2O + NH3 + 6 Cytochrome c3+ ⇌ 7 H+ + Nitrite + 6 Cytochrome c2+  (cytosol)
   Genes: pfq:QQ39_17445

5. Nitric-Oxide:Oxidized Azurin Oxidoreductase, EC 1.7.2.1
   Oxidized azurin + H2O + NO ⇌ Reduced azurin + H+ + Nitrite  (cytosol)
   Genes: bbet:F8237_02480 or oca:OCAR_7249

6. ATP:carbamate phosphotransferase, EC 2.7.2.2
   Carbamate + ATP ⇌ ADP + Carbamoylphosphate  (cytosol)
   Genes: sand:H3309_08870 or haxi:HAALTHF_04080n or sand:H3309_08840

7. reduced ferredoxin:dinitrogen oxidoreductase (ATP-hydrolysing), EC 1.18.6.1
   N2 + 16 H2O + 16 ATP + 8 Reducedferredoxin ⇌ 16 ADP + 16 Phosphate + 2 NH3 + 6 H+ + 8 Oxidizedferredoxin + H2  (cytosol)
   Genes: mdv:C5Q96_04625

8. Nitrile aminohydrolase, EC 3.5.5.1, 3.5.5.2, 3.5.5.5
   R-CN + 2 H2O ⇌ NH3 + Carboxylic acid  (cytosol)
   Genes: swi:Swit_2469

Subsystem: Nitrogen metabolism